# Chromatin organisation > nucleosome remodeling > SWR1 chromatin remodeling complex > component SWC6

Organism: Triticum aestivum
Source: MapMan bin assignment (PLAZA 5.0)

Genes assigned to this bin (3):
- LOC123111395 (SWR1 complex subunit 6)
- LOC123106877 (SWR1 complex subunit 6)
- LOC123120488 (SWR1 complex subunit 6)

Identifier: 12.4.4.3
Parent bin: Chromatin organisation > nucleosome remodeling > SWR1 chromatin remodeling complex
